# Oxidative phosphorylation - Alkaliphilus oremlandii
KEGG pathway aoe00190
Organism: Alkaliphilus oremlandii (Prokaryotes > Bacteria > Clostridia > Alkaliphilus)
Projected from a reference pathway through KEGG orthologs, so not all of it need apply to this organism.
Class: Metabolism > Energy metabolism

[Reactions]
Ubiquinone + NADH + H+ => Ubiquinol + NAD+. Ubiquinone + NADH + H+ + 4 H+ <=> Ubiquinol + NAD+ + 4 H+ (R11945, EC 7.1.1.2). Catalysed by NADH-quinone oxidoreductase subunit E: Clos_0928, Clos_0988, Clos_0275; NADH-quinone oxidoreductase subunit F: Clos_0929, Clos_0989, Clos_0276; NADH-quinone oxidoreductase subunit G: Clos_0990, Clos_0930.

[Other genes on the map]
Clos_2562: ATP synthase F1, alpha subunit [K02111; EC 7.1.2.2, 7.2.2.1]
Clos_2560: ATP synthase F1, beta subunit [K02112; EC 7.1.2.2, 7.2.2.1]
Clos_2561: ATP synthase F1, gamma subunit [K02115]
Clos_2563: ATP synthase F1, delta subunit [K02113]
Clos_2559: ATP synthase F1, epsilon subunit [K02114]
Clos_2566: ATP synthase F0, [K02108]
Clos_2564: ATP synthase F0, [K02109]
Clos_2565: ATP synthase F0, [K02110]

[Modules complete in this genome]
F-type ATPase, prokaryotes and chloroplasts (M00157)
